Glycolate biosynthesis in Sinorhizobium terangae

Class: Organic acid metabolism. Proteins placed by automatic annotation (unreviewed entries).

Sub-pathway: glycolate from 2-phosphoglycolate
Step 1 of 1: phosphoglycolate phosphatase (EC 3.1.3.18). Genes: GHK62_19975 (A0A6N7LGH3)
  2-phosphoglycolate + H2O = glycolate + phosphate [RHEA:14369]
